Organism: Aquilegia oxysepala
Source: MapMan bin assignment (PLAZA 5.0)

Genes assigned to this bin (1):
- Aqoxy6G00548

MapMan bin: Photosynthesis > photophosphorylation > chlororespiration > NADH dehydrogenase-like (NDH) complex > lumen subcomplex L > component PnsL4
Identifier: 1.1.8.1.4.4
Parent bin: Photosynthesis > photophosphorylation > chlororespiration > NADH dehydrogenase-like (NDH) complex > lumen subcomplex L
